Lysine biosynthesis in unclassified Muribaculaceae (metagenomic species pangenome msp_1692)
Subsystem of Gut microbiome atlas model msp_1692, a genome-scale metabolic model of unclassified Muribaculaceae (metagenomic species pangenome msp_1692). It holds 11 reactions.
The model file names no subsystems; reactions are grouped by the subsystem or pathway that their identifiers have in BiGG, VMH, KEGG or MetaCyc, so a group may be only a fragment of its pathway.

1. N6-(L-1,3-Dicarboxypropyl)-L-lysine:NAD+ oxidoreductase, EC 1.5.1.7
   NADH + 2-Oxoglutarate + L-Lysine + H+ -> H2O + NAD + Saccharopine  (cytosol)

2. L-2-Aminoadipate:2-oxoglutarate aminotransferase, EC 2.6.1.39
   2-Oxoglutarate + L-2-Aminoadipate <-> L-Glutamate + 2-Oxoadipate  (cytosol)

3. Acetyl-L,L-diaminopimelate aminotransferase, EC 2.6.1.-
   2-Oxoglutarate + N-acetyl-LL-2,6-diaminopimelate <-> L-Glutamate + L-2-Acetamido-6-oxopimelate  (cytosol)

4. Acetyl-CoA:L-2,3,4,5-tetrahydrodipicolinate N2-acetyltransferase, EC 2.3.1.89
   H2O + Acetyl-CoA + tetrahydrodipicolinate <-> CoA + L-2-Acetamido-6-oxopimelate  (cytosol)

5. N6-Acetyl-LL-2,6-diaminoheptanedioate amidohydrolase, EC 3.5.1.47
   H2O + N-acetyl-LL-2,6-diaminopimelate -> Acetate + LL-2,6-Diaminopimelate  (cytosol)

6. LL-2,6-Diaminoheptanedioate 2-epimerase, EC 5.1.1.7
   LL-2,6-Diaminopimelate <-> meso-2,6-Diaminopimelate  (cytosol)

7. UDP-N-acetylmuramoyl-L-alanyl-D-glutamate:meso-2,6-, EC 6.3.2.13
   ATP + meso-2,6-Diaminopimelate + UDP-N-acetylmuramoyl-L-alanyl-D-glutamate -> ADP + Phosphate + H+ + UDP-N-acetylmuramoyl-L-alanyl-D-gamma-glutamyl-meso-2-6-diaminopimelate  (cytosol)

8. UDP-N-acetylmuramoyl-L-alanyl-D-glutamyl-meso-2,6-, EC 6.3.2.10, 6.3.2.15
   ATP + Ala-Ala + UDP-N-acetylmuramoyl-L-alanyl-D-gamma-glutamyl-meso-2-6-diaminopimelate -> ADP + Phosphate + H+ + UDP-N-acetylmuramoyl-L-alanyl-D-glutamyl-6-carboxy-L-lysyl-D-alanyl- D-alanine  (cytosol)

9. LL-2,6-diaminoheptanedioate:2-oxoglutarate aminotransferase, EC 2.6.1.83
   2-Oxoglutarate + LL-2,6-Diaminopimelate -> H2O + L-Glutamate + H+ + tetrahydrodipicolinate  (cytosol)

10. 2,3,4,5-Tetrahydrodipicolinate:NAD+ oxidoreductase, EC 1.3.1.26
   NAD + tetrahydrodipicolinate <-> NADH + H+ + Dihydrodipicolinate  (cytosol)

11. 2,3,4,5-Tetrahydrodipicolinate:NADP+ oxidoreductase, EC 1.3.1.26
   NADP + tetrahydrodipicolinate <-> NADPH + H+ + Dihydrodipicolinate  (cytosol)